A KEGG organism pathway
Organism: Tropheryma whipplei Twist (Prokaryotes > Bacteria > Actinomycetota > Tropheryma)
Genes are placed on KEGG's reference pathway by orthology. The organism may not use every step.

Reactions:
  4-Aminobutanoate <=> Succinate semialdehyde. 4-Aminobutanoate + 2-Oxoglutarate <=> Succinate semialdehyde + L-Glutamate (R01648, EC 2.6.1.19). Catalysed by 4-aminobutyrate aminotransferase / (S)-3-amino-2-methylpropionate transaminase / 5-aminovalerate transaminase: gabT (TWT_633).
  Propan-2-ol <=> Acetone. Propan-2-ol + NAD+ <=> Acetone + NADH + H+ (R10703, EC 1.1.1.-). Catalysed by alcohol dehydrogenase: adh (TWT_326).
  Pyruvate => (S)-2-Acetolactate. (S)-2-Acetolactate + CO2 <=> 2 Pyruvate (R00226, EC 2.2.1.6). Catalysed by acetolactate synthase I/II/III large subunit: ilvB (TWT_205); acetolactate synthase I/III small subunit: ilvH (TWT_206).

The pathway described above: Butanoate metabolism - Tropheryma whipplei Twist
KEGG pathway twh00650
Class: Metabolism > Carbohydrate metabolism
